O-Antigen nucleotide sugar biosynthesis - Chamaea fasciata (wrentit)
KEGG pathway cfai00541
Organism: Chamaea fasciata (wrentit) (Eukaryotes > Animals > Birds > Passeriformes)
Genes are placed on KEGG's reference pathway by orthology. The organism may not use every step.
Only part of this genome's gene assignments is listed here.
Class: Metabolism > Glycan biosynthesis and metabolism

[CMP-Neu5Ac/Neu5Gc biosynthesis, animals, UDP-GlcNAc => CMP-Neu5Ac => CMP-Neu5Gc (module M00955, complete in this genome)]
Step 1: UDP-N-acetyl-alpha-D-glucosamine => N-Acetyl-D-mannosamine. UDP-N-acetyl-alpha-D-glucosamine + H2O <=> N-Acetyl-D-mannosamine + UDP (R00414, EC 3.2.1.183). Catalysed by bifunctional UDP-N-acetylglucosamine 2-epimerase / N-acetylmannosamine kinase: GNE (136288424).
Step 2: N-Acetyl-D-mannosamine => N-Acetyl-D-mannosamine 6-phosphate. ATP + N-Acetyl-D-mannosamine <=> ADP + N-Acetyl-D-mannosamine 6-phosphate (R02705, EC 2.7.1.60). Catalysed by bifunctional UDP-N-acetylglucosamine 2-epimerase / N-acetylmannosamine kinase: GNE.
Step 3: N-Acetyl-D-mannosamine 6-phosphate <=> N-Acetylneuraminate 9-phosphate. N-Acetylneuraminate 9-phosphate + Orthophosphate <=> N-Acetyl-D-mannosamine 6-phosphate + Phosphoenolpyruvate + H2O (R04435, EC 2.5.1.56, 2.5.1.57). Catalysed by sialic acid synthase: NANS (136288422).
Step 4: N-Acetylneuraminate 9-phosphate => N-Acetylneuraminate. N-Acetylneuraminate 9-phosphate + H2O <=> N-Acetylneuraminate + Orthophosphate (R01805, EC 3.1.3.29). Catalysed by N-acylneuraminate-9-phosphatase: NANP (136286712).
Step 5: N-Acetylneuraminate <=> CMP-N-acetylneuraminate. CTP + N-Acetylneuraminate <=> Diphosphate + CMP-N-acetylneuraminate (R01117, EC 2.7.7.43). Catalysed by N-acylneuraminate/3-deoxy-D-glycero-D-galacto-nononate cytidylyltransferase: CMAS (136289679).
Step 6: CMP-N-acetylneuraminate => CMP-N-glycoloylneuraminate. Reaction R01115.

[GDP-L-Fuc biosynthesis, GDP-Man => GDP-L-Fuc (module M01016, complete in this genome)]
Step 1: GDP-mannose => GDP-4-dehydro-6-deoxy-D-mannose. GDP-mannose <=> GDP-4-dehydro-6-deoxy-D-mannose + H2O (R00888, EC 4.2.1.47). Catalysed by GDPmannose 4,6-dehydratase: GMDS (136291947).
Step 2: GDP-4-dehydro-6-deoxy-D-mannose => GDP-L-fucose. GDP-L-fucose + NADP+ <=> GDP-4-dehydro-6-deoxy-D-mannose + NADPH + H+ (R05692, EC 1.1.1.271). Catalysed by GDP-L-fucose synthase: GFUS (136304745).

[Further reactions]
- UDP-glucose => UDP-glucuronate. UDP-glucose + H2O + 2 NAD+ <=> UDP-glucuronate + 2 NADH + 2 H+ (R00286, EC 1.1.1.22). Catalysed by UDPglucose 6-dehydrogenase: UGDH (136291043).
- dTDP-glucose => dTDP-4-oxo-6-deoxy-D-glucose. dTDP-glucose <=> dTDP-4-oxo-6-deoxy-D-glucose + H2O (R06513, EC 4.2.1.46). Catalysed by dTDP-glucose 4,6-dehydratase: TGDS (136285321).
- D-Mannose 6-phosphate => 3-Deoxy-D-glycero-D-galacto-non-2-ulopyranosonate 9-phosphate. Phosphoenolpyruvate + D-Mannose 6-phosphate + H2O <=> 3-Deoxy-D-glycero-D-galacto-non-2-ulopyranosonate 9-phosphate + Orthophosphate (R11439, EC 2.5.1.132). Catalysed by sialic acid synthase: NANS.
- 3-Deoxy-D-glycero-D-galacto-non-2-ulopyranosonate => CMP-3-deoxy-D-glycero-D-galacto-non-2-ulopyranosonate. CTP + 3-Deoxy-D-glycero-D-galacto-non-2-ulopyranosonate <=> Diphosphate + CMP-3-deoxy-D-glycero-D-galacto-non-2-ulopyranosonate (R11441, EC 2.7.7.92). Catalysed by N-acylneuraminate/3-deoxy-D-glycero-D-galacto-nononate cytidylyltransferase: CMAS.
- D-Mannose 1-phosphate <=> GDP-mannose. GTP + D-Mannose 1-phosphate <=> Diphosphate + GDP-mannose (R00885, EC 2.7.7.13). Catalysed by mannose-1-phosphate guanylyltransferase: GMPPA (136293381), GMPPB (136296185).
- N-Glycoloyl-neuraminate <=> CMP-N-glycoloylneuraminate. CTP + N-Glycoloyl-neuraminate <=> Diphosphate + CMP-N-glycoloylneuraminate (R04215, EC 2.7.7.43). Catalysed by N-acylneuraminate/3-deoxy-D-glycero-D-galacto-nononate cytidylyltransferase: CMAS.
- Ferricytochrome b5 => Ferrocytochrome b5. NADH + 2 Ferricytochrome b5 <=> NAD+ + 2 Ferrocytochrome b5 + H+ (R00100, EC 1.6.2.2). Catalysed by cytochrome-b5 reductase: CYB5R4 (136287157), 136289692, CYB5R2 (136292147), CYB5R5 (136294782).
- N-Acetylneuraminate => N-Acetyl-D-mannosamine. N-Acetylneuraminate <=> N-Acetyl-D-mannosamine + Pyruvate (R01811, EC 4.1.3.3). Catalysed by N-acetylneuraminate lyase: NPL (136294482).
- D-Glucose 1-phosphate <=> UDP-glucose. UTP + D-Glucose 1-phosphate <=> Diphosphate + UDP-glucose (R00289, EC 2.7.7.9). Catalysed by UTP--glucose-1-phosphate uridylyltransferase: UGP2 (136286298).
- N-Acetyl-alpha-D-glucosamine 1-phosphate => UDP-N-acetyl-alpha-D-glucosamine. UTP + N-Acetyl-alpha-D-glucosamine 1-phosphate <=> Diphosphate + UDP-N-acetyl-alpha-D-glucosamine (R00416, EC 2.7.7.23). Catalysed by UDP-N-acetylglucosamine/UDP-N-acetylgalactosamine diphosphorylase: UAP1 (136294355), UAP1L1 (136299477).

[Modules complete in this genome]
- CMP-Neu5Ac/Neu5Gc biosynthesis, animals, UDP-GlcNAc => CMP-Neu5Ac => CMP-Neu5Gc (M00955)
- GDP-L-Fuc biosynthesis, GDP-Man => GDP-L-Fuc (M01016)
